D-alanine biosynthesis in Auraticoccus monumenti

Class: Amino-acid biosynthesis. Proteins placed by automatic annotation (unreviewed entries).

Sub-pathway: D-alanine from L-alanine
Step 1 of 1: alanine racemase (EC 5.1.1.1). Genes: SAMN04489747_1706 (A0A1G6XJ67)
  L-alanine = D-alanine [RHEA:20249]
